Pathway: Taurine and hypotaurine metabolism - Mucilaginibacter jinjuensis
KEGG pathway mjj00430
Organism: Mucilaginibacter jinjuensis (Prokaryotes > Bacteria > Bacteroidota > Mucilaginibacter)
Projected from a reference pathway through KEGG orthologs, so not all of it need apply to this organism.
Class: Metabolism > Metabolism of other amino acids

Phosphate acetyltransferase-acetate kinase pathway, acetyl-CoA => acetate (module M00579, complete in this genome):
Step 1: Acetyl-CoA <=> Acetyl phosphate. Acetyl-CoA + Orthophosphate <=> CoA + Acetyl phosphate (R00230, EC 2.3.1.8). Catalysed by phosphate acetyltransferase: pta (PQO05_11875).
Step 2: Acetyl phosphate <=> Acetate. ATP + Acetate <=> ADP + Acetyl phosphate (R00315, EC 2.7.2.1). Catalysed by acetate kinase: PQO05_11870.

Further reactions:
  2-Oxoglutarate + Taurine => L-Glutamate + Sulfoacetaldehyde. Taurine + 2-Oxoglutarate <=> Sulfoacetaldehyde + L-Glutamate (R01684, EC 2.6.1.55). Catalysed by taurine---2-oxoglutarate transaminase: PQO05_14115.
  Taurine => 5-L-Glutamyl-taurine. (5-L-Glutamyl)-peptide + Taurine <=> Peptide + 5-L-Glutamyl-taurine (R01687, EC 2.3.2.2). Catalysed by gamma-glutamyltranspeptidase / glutathione hydrolase: ggt (PQO05_22200), PQO05_24815.
  L-Alanine <=> Pyruvate. L-Alanine + NAD+ + H2O <=> Pyruvate + Ammonia + NADH + H+ (R00396, EC 1.4.1.1). Catalysed by alanine dehydrogenase: PQO05_00360.

Modules complete in this genome:
  Phosphate acetyltransferase-acetate kinase pathway, acetyl-CoA => acetate (M00579)
